EMBL GEMs Flavobacterium caeni CGMCC 1 7031: Transport
Organism: Flavobacterium caeni CGMCC 1 7031
46 reactions and 16 genes.
The model file names no subsystems; reactions are grouped by the subsystem or pathway that their identifiers have in BiGG, VMH, KEGG or MetaCyc, so a group may be only a fragment of its pathway.

1. 2 Phosphoglycolate transport inout via proton symport
   H+ [extracellular space] + 2-Phosphoglycolate [extracellular space] ⇌ 2-Phosphoglycolate [cytosol] + H+ [cytosol]

2. 5 Methylthio D ribose transport inout via proton symport
   5-Methylthio-D-ribose [extracellular space] + H+ [extracellular space] ⇌ 5-Methylthio-D-ribose [cytosol] + H+ [cytosol]

3. Adenosine transport in via proton symport
   Adenosine [extracellular space] + H+ [extracellular space] → Adenosine [cytosol] + H+ [cytosol]
   Genes: WP_091145496.1

4. L-arabinose transport via proton symport
   L-Arabinose [extracellular space] + H+ [extracellular space] ⇌ L-Arabinose [cytosol] + H+ [cytosol]

5. L aspartate reversible transport via proton symport
   L-Aspartate [extracellular space] + H+ [extracellular space] ⇌ L-Aspartate [cytosol] + H+ [cytosol]
   Genes: WP_091141014.1

6. Calcium efflux  via ABC system, EC 3.6.3, 3.6.3.8
   ATP [cytosol] + Calcium [cytosol] + H2O [cytosol] → ADP [cytosol] + H+ [cytosol] + Phosphate [cytosol] + Calcium [extracellular space]
   Genes: WP_091147255.1

7. Cadmium transport out via ABC system, EC 3.6.3.46
   ATP [cytosol] + Cadmium [cytosol] + H2O [cytosol] → ADP [cytosol] + H+ [cytosol] + Phosphate [cytosol] + Cadmium [extracellular space]
   Genes: WP_091141223.1

8. Cadminum transport out via antiport
   Cadmium [cytosol] + H+ [extracellular space] + Potassium [extracellular space] → H+ [cytosol] + Potassium [cytosol] + Cadmium [extracellular space]
   Genes: WP_091144796.1

9. Citrate transport in via Ni complex
   Citrate [extracellular space] + H+ [extracellular space] + Nickel [extracellular space] → Citrate [cytosol] + H+ [cytosol] + Nickel [cytosol]

10. Cobalt (Co+2) transport via diffusion (extracellular to cytoplasm)
   Co2+ [cytosol] ⇌ Co2+ [extracellular space]
   Genes: WP_091140703.1

11. Copper export via ATPase, EC 3.6.3.4
   ATP [cytosol] + Cu2+ [cytosol] + H2O [cytosol] → ADP [cytosol] + H+ [cytosol] + Phosphate [cytosol] + Cu2+ [extracellular space]
   Genes: WP_091141287.1

12. Cytidine transport in via proton symport
   Cytidine [extracellular space] + H+ [extracellular space] → Cytidine [cytosol] + H+ [cytosol]
   Genes: WP_091145496.1

13. D-serine transport via proton symport
   H+ [extracellular space] + D-Serine [extracellular space] ⇌ H+ [cytosol] + D-Serine [cytosol]

14. Iron (II) transport via ABC system
   ATP [cytosol] + H2O [cytosol] + Fe2+ [extracellular space] → ADP [cytosol] + Fe2+ [cytosol] + H+ [cytosol] + Phosphate [cytosol]
   Genes: WP_091141108.1

15. Fumarate reversible transport via symport
   Fumarate [extracellular space] + H+ [extracellular space] ⇌ Fumarate [cytosol] + H+ [cytosol]
   Genes: WP_091140883.1

16. D galactose transport in via proton symport
   D-Galactose [extracellular space] + H+ [extracellular space] → D-Galactose [cytosol] + H+ [cytosol]
   Genes: WP_091140460.1

17. Galactitol transport via PEP:Pyr PTS
   Phosphoenolpyruvate [cytosol] + Galactitol [extracellular space] → Galactitol 1-phosphate [cytosol] + Pyruvate [cytosol]

18. Glucan transport via ATP transporter
   ATP [cytosol] + H2O [cytosol] + Beta-1,3/1,4-glucan (Barley, n=6, Glc beta1->3,4 Glc) [extracellular space] → ADP [cytosol] + H+ [cytosol] + Phosphate [cytosol] + Beta-1,3/1,4-glucan (Barley, n=6, Glc beta1->3,4 Glc) [cytosol]

19. Glucan transport via ATP transporter
   ATP [cytosol] + H2O [cytosol] + Beta-1,3/1,4-glucan (Barley, n=4, Glc beta1->3,4 Glc) [extracellular space] → ADP [cytosol] + H+ [cytosol] + Phosphate [cytosol] + Beta-1,3/1,4-glucan (Barley, n=4, Glc beta1->3,4 Glc) [cytosol]

20. L glutamate transport via proton symport  reversible
   L-Glutamate [extracellular space] + H+ [extracellular space] ⇌ L-Glutamate [cytosol] + H+ [cytosol]
   Genes: WP_091141014.1

21. Na+/glutamate symport
   L-Glutamate [extracellular space] + Sodium [extracellular space] → L-Glutamate [cytosol] + Sodium [cytosol]
   Genes: WP_091141014.1

22. Hexadecanoate transport via proton symport
   H+ [periplasm] + Hexadecanoate (n-C16:0) [periplasm] → H+ [cytosol] + Hexadecanoate (n-C16:0) [cytosol]
   Genes: WP_091142342.1

23. L histidine reversible transport via proton symport
   H+ [extracellular space] + L-Histidine [extracellular space] ⇌ H+ [cytosol] + L-Histidine [cytosol]

24. Inosine transport in via proton symport
   H+ [extracellular space] + Inosine [extracellular space] → H+ [cytosol] + Inosine [cytosol]
   Genes: WP_091145496.1

25. Inositol transport in via proton symport
   H+ [extracellular space] + Myo-Inositol [extracellular space] ⇌ H+ [cytosol] + Myo-Inositol [cytosol]

26. Potassium transport via uniport (facilitated diffusion)
   Potassium [extracellular space] → Potassium [cytosol]
   Genes: WP_091140723.1

27. L-leucine transport in via sodium symport
   L-Leucine [periplasm] + Sodium [periplasm] ⇌ L-Leucine [cytosol] + Sodium [cytosol]

28. L malate reversible transport via proton symport
   H+ [extracellular space] + L-Malate [extracellular space] ⇌ H+ [cytosol] + L-Malate [cytosol]
   Genes: WP_091140883.1

29. Malate transport via diffusion (periplasm to cytosol)
   H+ [periplasm] + L-Malate [periplasm] ⇌ H+ [cytosol] + L-Malate [cytosol]

30. MALTHPabc
   ATP [cytosol] + H2O [cytosol] + Maltoheptaose [extracellular space] → ADP [cytosol] + H+ [cytosol] + Maltoheptaose [cytosol] + Phosphate [cytosol]

31. Magnesium transport in/out via permease (no H+)
   Magnesium [extracellular space] → Magnesium [cytosol]
   Genes: WP_091140703.1 or WP_091141172.1

32. Manganese transport in via proton symport
   H+ [extracellular space] + Mn2+ [extracellular space] → H+ [cytosol] + Mn2+ [cytosol]
   Genes: WP_091141105.1

33. Sodium proton antiporter (H:NA is 2)
   Sodium [cytosol] + 2 H+ [extracellular space] → 2 H+ [cytosol] + Sodium [extracellular space]
   Genes: WP_091144021.1

34. O-antigen unit (O5) translocase
   H+ [periplasm] + Undecaprenyl diphosphate galactose-rhamnose-mannose-abequose-acetyl [cytosol] → H+ [cytosol] + Undecaprenyl diphosphate galactose-rhamnose-mannose-abequose-acetyl [periplasm]

35. O-antigen unit (O5) translocase
   Undecaprenyl diphosphate galactose-rhamnose-mannose-abequose-acetyl [periplasm] → Undecaprenyl diphosphate galactose-rhamnose-mannose-abequose-acetyl [extracellular space]

36. Inorganic diphosphatase (sodium translocation)
   H2O [cytosol] + Sodium [cytosol] + Diphosphate [cytosol] → H+ [cytosol] + 2 Phosphate [cytosol] + Sodium [extracellular space]
   Genes: WP_091145599.1

37. Sulfur diffusion
   Sulfur [extracellular space] ⇌ Sulfur [cytosol]
   Genes: none (spontaneous)

38. Thymidine transport in via proton symport
   H+ [extracellular space] + Thymidine [extracellular space] → H+ [cytosol] + Thymidine [cytosol]
   Genes: WP_091145496.1

39. Thymine transport inout via proton symport
   H+ [extracellular space] + Thymine [extracellular space] ⇌ H+ [cytosol] + Thymine [cytosol]

40. Trehalose transport via PEP:Pyr PTS, EC 2.7.1.69
   Phosphoenolpyruvate [cytosol] + Trehalose [extracellular space] → Pyruvate [cytosol] + Alpha,alpha'-Trehalose 6-phosphate [cytosol]

41. L tryptophan reversible transport via proton symport
   H+ [extracellular space] + L-Tryptophan [extracellular space] ⇌ H+ [cytosol] + L-Tryptophan [cytosol]

42. Tetradecanoate transport via proton symport
   H+ [periplasm] + Tetradecanoate (n-C14:0) [periplasm] → H+ [cytosol] + Tetradecanoate (n-C14:0) [cytosol]

43. L-valine transport via ABC system
   ATP [cytosol] + H2O [cytosol] + L-Valine [extracellular space] → ADP [cytosol] + H+ [cytosol] + Phosphate [cytosol] + L-Valine [cytosol]

44. D-xylose transport in via proton symport
   H+ [extracellular space] + D-Xylose [extracellular space] → H+ [cytosol] + D-Xylose [cytosol]

45. Citrate transport in via Zn complex
   Citrate [extracellular space] + H+ [extracellular space] + Zinc [extracellular space] → Citrate [cytosol] + H+ [cytosol] + Zinc [cytosol]

46. Zinc transport out via antiport
   Zinc [cytosol] + H+ [extracellular space] + Potassium [extracellular space] → H+ [cytosol] + Potassium [cytosol] + Zinc [extracellular space]
   Genes: WP_091144796.1

Genes: WP_091145496.1, WP_091141014.1, WP_091147255.1, WP_091141223.1, WP_091144796.1, WP_091140703.1, WP_091141287.1, WP_091141108.1, WP_091140883.1, WP_091140460.1, WP_091142342.1, WP_091140723.1, WP_091141172.1, WP_091141105.1, WP_091144021.1, WP_091145599.1